Organism: Kiloniella litopenaei. Proteins placed by automatic annotation (unreviewed entries).

Sub-pathway: N-formimidoyl-L-glutamate from L-histidine
Step 1 of 3: histidine ammonia-lyase (EC 4.3.1.3). Genes: hutH (WH95_06990, A0A0M2R6C1)
  L-histidine = trans-urocanate + NH4(+) [RHEA:21232]
Step 2 of 3: urocanate hydratase (EC 4.2.1.49). Genes: hutU (WH95_06995, A0A0M2RCZ6)
  4-imidazolone-5-propanoate = trans-urocanate + H2O [RHEA:13101]
Step 3 of 3: imidazolonepropionase (EC 3.5.2.7). Genes: hutI (WH95_18235, A0A0M2R5X9)
  4-imidazolone-5-propanoate + H2O = N-formimidoyl-L-glutamate [RHEA:23660]

Pathway: L-histidine degradation into L-glutamate (amino-acid degradation) in Kiloniella litopenaei.
